A KEGG organism pathway
Organism: Methylobacterium mesophilicum (Prokaryotes > Bacteria > Alphaproteobacteria > Methylobacterium)
The steps and any description are KEGG's general ones. This genome's genes are matched to them by orthology.
Only part of this genome's gene assignments is listed here.

Interactions and regulation (reference wiring, genes placed by orthology):
- MMSR116_14275 [qseB] induces expression of MMSR116_00520 [fliC]/MMSR116_19085 [fliC] and motA.
- Nitrogen is linked to MMSR116_02155 [ntrY] (relation type not given).
- ntrC induces expression of glnA/glnT/MMSR116_28955 [glnA].
- The complex of MMSR116_08995 [cheA]/MMSR116_23255 [cheA] + MMSR116_01090 [mcp] group (MMSR116_01090 [mcp], MMSR116_01665 [mcp], MMSR116_03150 [mcp], MMSR116_03310 [mcp], MMSR116_04085 [mcp], MMSR116_04845 [mcp], MMSR116_07045 [mcp], MMSR116_07065 [mcp], MMSR116_07820 [mcp], MMSR116_10050 [mcp], MMSR116_14765 [mcp], MMSR116_15470 [mcp], MMSR116_16725 [mcp], MMSR116_17955 [mcp], MMSR116_18815 [mcp], MMSR116_20520 [mcp], MMSR116_20560 [mcp], MMSR116_21785 [mcp], MMSR116_21795 [mcp], MMSR116_22345 [mcp], MMSR116_25715 [mcp], MMSR116_28100 [mcp], MMSR116_29165 [mcp], MMSR116_30600 [mcp]) + MMSR116_09000 [cheW]/MMSR116_23265 [cheW]/MMSR116_23275 [cheW] activates MMSR116_03100 [cheY] group (MMSR116_03100 [cheY], MMSR116_07225 [cheY], MMSR116_09005 [cheY], MMSR116_17670 [cheY], MMSR116_26725 [cheY]) and cheB/MMSR116_02630 [cheB]/MMSR116_02635 [cheBR] by phosphorylation.
- cheB/MMSR116_02630 [cheB]/MMSR116_02635 [cheBR] inhibits MMSR116_01090 [mcp] group by demethylation.
- MMSR116_09015 [cheR]/MMSR116_23270 [cheR]/MMSR116_02635 [cheBR] activates MMSR116_01090 [mcp] group by methylation.
- Oxygen is linked to MMSR116_09085 [fixL] (relation type not given).

Genes:
- MMSR116_04800: succinate dehydrogenase flavoprotein subunit [K00244; EC 1.3.5.1]
- MMSR116_04825: succinate dehydrogenase iron-sulfur subunit [K00245; EC 1.3.5.1]
- MMSR116_04820: succinate dehydrogenase subunit C [K00246]
- MMSR116_04815: succinate dehydrogenase subunit D [K00247]
- petA (MMSR116_16345): ubiquinol-cytochrome c reductase iron-sulfur subunit [K00411; EC 7.1.1.8]
- cydX (MMSR116_09210): cytochrome bd-I ubiquinol oxidase subunit X [K00424; EC 7.1.1.7]
- cydB (MMSR116_00710): cytochrome bd ubiquinol oxidase subunit II [K00426; EC 7.1.1.7]
- cydB (MMSR116_09205): cytochrome bd ubiquinol oxidase subunit II [K00426; EC 7.1.1.7]
- cydB (MMSR116_15945): cytochrome bd ubiquinol oxidase subunit II [K00426; EC 7.1.1.7]
- MMSR116_09015: protein-glutamate O-methyltransferase CheR [K00575; EC 2.1.1.80]
- MMSR116_23270: protein-glutamate O-methyltransferase CheR [K00575; EC 2.1.1.80]
- MMSR116_07635: acetyl-CoA C-acetyltransferase [K00626; EC 2.3.1.9]
- MMSR116_10715: acetyl-CoA C-acetyltransferase [K00626; EC 2.3.1.9]
- MMSR116_19380: acetyl-CoA C-acetyltransferase [K00626; EC 2.3.1.9]
- MMSR116_28875: acetyl-CoA C-acetyltransferase [K00626; EC 2.3.1.9]
- MMSR116_17015: acetate CoA/acetoacetate CoA-transferase alpha subunit [K01034; EC 2.8.3.8, 2.8.3.9]
- MMSR116_17010: acetate CoA/acetoacetate CoA-transferase beta subunit [K01035; EC 2.8.3.8, 2.8.3.9]
- kdpA (MMSR116_07000): potassium-transporting ATPase potassium-binding subunit [K01546]
- kdpB (MMSR116_07010): potassium-transporting ATPase ATP-binding subunit [K01547; EC 7.2.2.6]
- glnA (MMSR116_28950): type I glutamate--ammonia ligase [K01915; EC 6.3.1.2]
- MMSR116_28955: glutamine synthetase [K01915; EC 6.3.1.2]
- glnT (MMSR116_29790): type III glutamate--ammonia ligase [K01915; EC 6.3.1.2]
- MMSR116_14155: polysaccharide export protein [K01991]
- pstS (MMSR116_19990): phosphate transport system substrate-binding protein [K02040]
- MMSR116_14125: heme a synthase [K02259; EC 1.17.99.9]
- MMSR116_25865: type II and III secretion system protein family protein [K02280]
- MMSR116_25855: AAA family ATPase [K02282]
- MMSR116_25850: CpaF family protein [K02283; EC 7.4.2.8]
- dnaA (MMSR116_10720): chromosomal replication initiator protein [K02313]
- MMSR116_00520: flagellar protein [K02406]
- MMSR116_19085: flagellar protein [K02406]
- motA (MMSR116_01295): flagellar motor stator protein MotA [K02556]
- motA (MMSR116_14795): flagellar motor stator protein MotA [K02556]
- MMSR116_23780: Flp family type IVb pilin [K02651]
- MMSR116_30795: Flp family type IVb pilin [K02651]
- MMSR116_31520: Flp family type IVb pilin [K02651]
- rpoN (MMSR116_27085): RNA polymerase sigma-54 factor [K03092]
- MMSR116_01090: HAMP domain-containing protein [K03406]
- MMSR116_01665: HAMP domain-containing protein [K03406]
- MMSR116_03150: PAS domain S-box protein [K03406]
- MMSR116_03310: HAMP domain-containing protein [K03406]
- MMSR116_04085: methyl-accepting chemotaxis protein [K03406]
- MMSR116_04845: HAMP domain-containing protein [K03406]
- MMSR116_07045: PAS domain S-box protein [K03406]
- MMSR116_07065: methyl-accepting chemotaxis protein [K03406]
- MMSR116_07820: HAMP domain-containing protein [K03406]
- MMSR116_10050: HAMP domain-containing protein [K03406]
- MMSR116_14765: HAMP domain-containing protein [K03406]
- MMSR116_15470: HAMP domain-containing protein [K03406]
- MMSR116_16725: PAS domain-containing protein [K03406]
- MMSR116_17955: HAMP domain-containing protein [K03406]
- MMSR116_18815: PAS domain-containing protein [K03406]
- MMSR116_20520: HAMP domain-containing protein [K03406]
- MMSR116_20560: HAMP domain-containing protein [K03406]
- MMSR116_21785: PAS domain S-box protein [K03406]
- MMSR116_21795: methyl-accepting chemotaxis protein [K03406]
- MMSR116_22345: HAMP domain-containing protein [K03406]
- MMSR116_25715: HAMP domain-containing protein [K03406]
- MMSR116_28100: PAS domain S-box protein [K03406]
- MMSR116_29165: PAS domain S-box protein [K03406]
- MMSR116_30600: methyl-accepting chemotaxis protein [K03406]
- MMSR116_08995: response regulator [K03407; EC 2.7.13.3]
- MMSR116_23255: response regulator [K03407; EC 2.7.13.3]
- MMSR116_09000: chemotaxis protein CheW [K03408]
- MMSR116_23265: chemotaxis protein CheW [K03408]
- MMSR116_23275: chemotaxis protein CheW [K03408]
- MMSR116_02630: chemotaxis protein CheB [K03412; EC 3.1.1.61, 3.5.1.44]
- cheB (MMSR116_09010): chemotaxis-specific protein-glutamate methyltransferase CheB [K03412; EC 3.1.1.61, 3.5.1.44]
- cheB (MMSR116_23250): chemotaxis-specific protein-glutamate methyltransferase CheB [K03412; EC 3.1.1.61, 3.5.1.44]
- MMSR116_03100: response regulator [K03413]
- MMSR116_07225: response regulator [K03413]
- MMSR116_09005: response regulator [K03413]
- MMSR116_17670: response regulator [K03413]
- MMSR116_26725: response regulator [K03413]
- uraH (MMSR116_06940): hydroxyisourate hydrolase [K07127; EC 3.5.2.17]
- uraH (MMSR116_06945): hydroxyisourate hydrolase [K07127; EC 3.5.2.17]
- uraH (MMSR116_17080): hydroxyisourate hydrolase [K07127; EC 3.5.2.17]
- msrP (MMSR116_16840): methionine sulfoxide reductase catalytic subunit [K07147; EC 1.8.-.-]
- phoB (MMSR116_20015): two-component system, OmpR family, phosphate regulon response regulator PhoB [K07657]
- MMSR116_14275: response regulator [K07666]
- MMSR116_12275: HAMP domain-containing protein [K07675; EC 2.7.13.3]
- ntrC (MMSR116_23350): two-component system, NtrC family, nitrogen regulation response regulator GlnG [K07712]
- MMSR116_15730: efflux RND transporter permease subunit [K07787]
- MMSR116_04675: tripartite tricarboxylate transporter permease [K07793]
- oxlT (MMSR116_02875): oxalate/formate MFS antiporter [K08177]
- MMSR116_21385: c-type cytochrome [K08738]
- MMSR116_24295: cytochrome c family protein [K08738]
- MMSR116_27525: cytochrome c family protein [K08738]
- MMSR116_20450: amino acid ABC transporter substrate-binding protein [K10001]
- MMSR116_20445: amino acid ABC transporter permease [K10003]
- MMSR116_20430: amino acid ABC transporter ATP-binding protein [K10004; EC 7.4.2.1]
- MMSR116_03510: sigma-54-dependent Fis family transcriptional regulator [K10943]
- MMSR116_04170: dicarboxylate/amino acid:cation symporter [K11103]
- dctA (MMSR116_08095): C4-dicarboxylate transporter DctA [K11103]
- MMSR116_23555: dicarboxylate/amino acid:cation symporter [K11103]
- MMSR116_00140: C4-dicarboxylate ABC transporter [K11688]
- MMSR116_02280: TRAP transporter substrate-binding protein [K11688]
- MMSR116_04155: TRAP transporter small permease [K11689]
- MMSR116_24400: TolC family outer membrane protein [K12340]
- MMSR116_10550: response regulator [K13589]
- MMSR116_02155: PAS domain-containing sensor histidine kinase [K13598; EC 2.7.13.3]
- MMSR116_02635: PAS domain-containing protein [K13924; EC 2.1.1.80, 3.1.1.61]
- MMSR116_09085: PAS domain S-box protein [K14986; EC 2.7.13.3]
- MMSR116_14150: lipopolysaccharide biosynthesis protein [K16692; EC 2.7.10.3]
- MMSR116_04375: response regulator [K20974; EC 2.7.13.3]

Name of this pathway: Two-component system - Methylobacterium mesophilicum
KEGG pathway mmes02020
Class: Environmental Information Processing > Signal transduction
